One subsystem of EMBL GEMs Pseudothermotoga hypogea DSM 11164 NBRC 106472, a genome-scale metabolic model of Pseudothermotoga hypogea DSM 11164 NBRC 106472: 28 reactions and 9 genes.
The model file names no subsystems; reactions are grouped by the subsystem or pathway that their identifiers have in BiGG, VMH, KEGG or MetaCyc, so a group may be only a fragment of its pathway.

- Acetoacetate [extracellular space] + H+ [extracellular space] ⇌ Acetoacetate [cytosol] + H+ [cytosol]. Acetoacetate transport via proton symport, no gene assigned.
- Acetaldehyde [extracellular space] ⇌ Acetaldehyde [cytosol]. Acetaldehyde reversible transport, spontaneous (no gene).
- Butyrate (n-C4:0) [extracellular space] + H+ [extracellular space] ⇌ Butyrate (n-C4:0) [cytosol] + H+ [cytosol]. Butyrate transport via proton symport, reversible, no gene assigned.
- Benzoate [extracellular space] ⇌ Benzoate [cytosol]. Benzoate transport (diffusion), spontaneous (no gene).
- CO2 [extracellular space] ⇌ CO2 [cytosol]. CO2 transporter via diffusion, spontaneous (no gene).
- H+ [extracellular space] + D-Lactate [extracellular space] ⇌ H+ [cytosol] + D-Lactate [cytosol]. D lactate transport via proton symport, encoded by WP_031502535.1.
- ATP [cytosol] + H2O [cytosol] + Deoxyribose [extracellular space] → ADP [cytosol] + H+ [cytosol] + Phosphate [cytosol] + Deoxyribose [cytosol]. Deoxyribose transport via ABC system, no gene assigned.
- Ethanolamine [extracellular space] ⇌ Ethanolamine [cytosol]. Ethanolamine transport via diffusion  extracellular, no gene assigned.
- L-Fucose [extracellular space] + H+ [extracellular space] ⇌ L-Fucose [cytosol] + H+ [cytosol]. L-fucose transport via proton symport, no gene assigned.
- D-Glyceraldehyde [extracellular space] ⇌ D-Glyceraldehyde [cytosol]. Glyceraldehyde facilitated diffusion, no gene assigned.
- Guanine [extracellular space] + H+ [extracellular space] → Guanine [cytosol] + H+ [cytosol]. Guanine reversible transport via proton symport, encoded by WP_031502647.1.
- H2O [extracellular space] ⇌ H2O [cytosol]. H2O transport via diffusion, spontaneous (no gene).
- Hydrogen sulfide [extracellular space] ⇌ Hydrogen sulfide [cytosol]. H2St, spontaneous (no gene).
- H+ [extracellular space] + Hypoxanthine [extracellular space] → H+ [cytosol] + Hypoxanthine [cytosol]. Hypoxanthine reversible transport via proton symport, encoded by WP_031502647.1.
- H+ [extracellular space] + Lactose [extracellular space] ⇌ H+ [cytosol] + Lactose [cytosol]. Lactose transport via proton symport, no gene assigned.
- H+ [extracellular space] + L-Lactate [extracellular space] ⇌ H+ [cytosol] + L-Lactate [cytosol]. L lactate reversible transport via proton symport, encoded by WP_031502535.1.
- ATP [cytosol] + H2O [cytosol] + Maltotetraose [extracellular space] → ADP [cytosol] + H+ [cytosol] + Maltotetraose [cytosol] + Phosphate [cytosol]. Maltotetraose transport via ABC system (EC 3.6.3), encoded by WP_031504423.1 and WP_031504427.1 and WP_038059756.1.
- Nicotinate [extracellular space] → Nicotinate [cytosol]. Nicotinic acid transport, no gene assigned.
- Sodium [cytosol] + H+ [extracellular space] → H+ [cytosol] + Sodium [extracellular space]. Sodium proton antiporter  HNA is 11, encoded by WP_038059826.1.
- Nicotinamide [extracellular space] → Nicotinamide [cytosol]. Nicotinamide acid uptake, no gene assigned.
- Ammonium [extracellular space] ⇌ Ammonium [cytosol]. Ammonia reversible transport, spontaneous (no gene).
- NMN [extracellular space] → NMN [cytosol]. NMN permease, no gene assigned.
- O2 [extracellular space] ⇌ O2 [cytosol]. O2 transport  diffusion, spontaneous (no gene).
- H+ [extracellular space] + Phosphate [extracellular space] ⇌ H+ [cytosol] + Phosphate [cytosol]. Phosphate reversible transport via symport, encoded by WP_051369016.1 or WP_081708866.1.
- Pyridoxine [extracellular space] ⇌ Pyridoxine [cytosol]. Pyridoxine transport via diffusion, no gene assigned.
- Spermidine [cytosol] + H+ [extracellular space] → H+ [cytosol] + Spermidine [extracellular space]. Spermidine transport out via proton antiport, no gene assigned.
- Uracil [extracellular space] ⇌ Uracil [cytosol]. Uracil transport via facilated diffusion, encoded by WP_031503124.1.
- H+ [extracellular space] + Xanthosine [extracellular space] ⇌ H+ [cytosol] + Xanthosine [cytosol]. Xanthosine transport in via proton symport, no gene assigned.

Genes: WP_031502535.1, WP_031502647.1, WP_031504423.1, WP_031504427.1, WP_038059756.1, WP_038059826.1, WP_051369016.1, WP_081708866.1, WP_031503124.1

Subsystem: Transport, extracellular